# Coenzyme metabolism > coenzyme A biosynthesis > pantothenate biosynthesis > ketopantoate hydroxymethyltransferase

Organism: Physcomitrium patens
Source: MapMan bin assignment (PLAZA 5.0)

Genes assigned to this bin (1):
- LOC112284289 (3-methyl-2-oxobutanoate hydroxymethyltransferase 1, mitochondrial)

Identifier: 7.4.1.1
Parent bin: Coenzyme metabolism > coenzyme A biosynthesis > pantothenate biosynthesis
